Organism: Rattus norvegicus
EC: 2.8.2.1
Copies in the complex: 2

Reactions catalysed:
Phosphoadenosine phosphosulfate + Phenol => Adenosine 3',5'-diphosphate + Phenol sulphate

Function:
Sulfotransferase that utilizes 3'-phospho-5'-adenylyl sulfate (PAPS) as sulfonate donor to catalyze the sulfate conjugation of catecholamines, phenolic drugs and neurotransmitters. Has also estrogen sulfotransferase activity. responsible for the sulfonation and activation of minoxidil. Is Mediates the metabolic activation of carcinogenic N-hydroxyarylamines to DNA binding products and could so participate as modulating factor of cancer risk.

Enzyme or complex: Sulfotransferase 1A1 (Sult1a1, UniProt Q548D2)